Organism: Mus musculus (translated from human by orthology)

Regulation collected from pathway and interaction resources:
Btk (Tyrosine-protein kinase BTK) acts on [this gene product] [HPRD, NetPath, PhosphoPoint, SPIKE, Wang; PMID 15087455]
Mapk1 (Mitogen-activated protein kinase 1) acts on [this gene product] [HPRD, NetPath, PhosphoPoint, SPIKE, Wang; PMID 15087455]
Ar (Androgen receptor) regulates transcription of [this gene product] [HTRIdb; PMID 20610535]
Binding partners, no direction known: Blnk [HPRD, NetPath, SPIKE, Wang; PMID 15087455]

Target: Cmtm3
Identifier: Q99LJ5
Protein name: CKLF-like MARVEL transmembrane domain-containing protein 3